Pathway: Monobactam biosynthesis - Methylococcus sp. EFPC2
KEGG pathway meef00261
Organism: Methylococcus sp. EFPC2 (Prokaryotes > Bacteria > other Gammaproteobacteria > Methylococcus)
Genes are placed on KEGG's reference pathway by orthology. The organism may not use every step.
Only part of this genome's gene assignments is listed here.
Class: Metabolism > Biosynthesis of other secondary metabolites

## Reactions
- Sulfate => Adenylyl sulfate. ATP + Sulfate <=> Diphosphate + Adenylyl sulfate (R00529, EC 2.7.7.4). Catalysed by sulfate adenylyltransferase subunit 1: cysN (JWZ97_01555); sulfate adenylyltransferase subunit 2: cysD (JWZ97_01550).
- (2S,4S)-4-Hydroxy-2,3,4,5-tetrahydrodipicolinate => 2,3,4,5-Tetrahydrodipicolinate. 2,3,4,5-Tetrahydrodipicolinate + NAD+ + H2O <=> (2S,4S)-4-Hydroxy-2,3,4,5-tetrahydrodipicolinate + NADH + H+ (R04198, EC 1.17.1.8). Catalysed by 4-hydroxy-tetrahydrodipicolinate reductase: dapB (JWZ97_02355).
- (2S,4S)-4-Hydroxy-2,3,4,5-tetrahydrodipicolinate => 2,3,4,5-Tetrahydrodipicolinate. 2,3,4,5-Tetrahydrodipicolinate + NADP+ + H2O <=> (2S,4S)-4-Hydroxy-2,3,4,5-tetrahydrodipicolinate + NADPH + H+ (R04199, EC 1.17.1.8). Catalysed by 4-hydroxy-tetrahydrodipicolinate reductase: dapB.
